Organism: Vigna radiata
Source: PlantRegMap
Method: promoter scan with the factor's binding motif, no further support

Genes with the motif in their promoter (306):
Vradi0007s00500, Vradi0007s00540, Vradi0007s01110, Vradi0023s00480, Vradi0023s00750, Vradi0023s00950, Vradi0043s00040, Vradi0043s00720, Vradi0048s00910, Vradi0051s00160, Vradi0051s00210, Vradi0073s00280, Vradi0083s00450, Vradi0086s00170, Vradi0086s00360, Vradi0100s00390, Vradi0100s00540, Vradi0111s00090, Vradi0111s00280, Vradi0111s00370, Vradi0129s00270, Vradi0131s00050, Vradi0133s00380, Vradi0134s00490, Vradi0137s00130,
Vradi0137s00150, Vradi0153s00200, Vradi0153s00540, Vradi0154s00120, Vradi0161s00190, Vradi0167s00180, Vradi0178s00050, Vradi0180s00080, Vradi0190s00350, Vradi0194s00080, Vradi0195s00010, Vradi0195s00020, Vradi0195s00040, Vradi01g01780, Vradi01g02610, Vradi01g04030, Vradi01g04250, Vradi01g04540, Vradi01g04600, Vradi01g04640, Vradi01g05020, Vradi01g09090, Vradi01g09510, Vradi01g10300, Vradi01g10800,
Vradi01g10840, Vradi01g12030, Vradi01g12400, Vradi01g14020, Vradi0222s00030, Vradi0234s00150, Vradi0238s00010, Vradi0246s00130, Vradi0246s00160, Vradi0246s00220, Vradi0259s00070, Vradi0262s00010, Vradi0267s00040, Vradi0275s00100, Vradi0285s00080, Vradi0293s00040, Vradi0294s00060, Vradi02g00230, Vradi02g00580, Vradi02g03700, Vradi02g04140, Vradi02g04440, Vradi02g04550, Vradi02g05380, Vradi02g05810,
Vradi02g06310, Vradi02g06570, Vradi02g07400, Vradi02g07630, Vradi02g09230, Vradi02g10160, Vradi02g10220, Vradi02g10780, Vradi02g11080, Vradi02g11340, Vradi02g13750, Vradi0300s00060, Vradi0301s00130, Vradi0303s00110, Vradi0309s00040, Vradi0323s00030, Vradi0330s00050, Vradi0347s00060, Vradi0363s00100, Vradi0384s00030, Vradi0389s00020, Vradi0397s00020, Vradi03g00670, Vradi03g00910, Vradi03g00950,
Vradi03g02470, Vradi03g03340, Vradi03g03990, Vradi03g05960, Vradi03g06360, Vradi03g06580, Vradi03g07540, Vradi03g09720, Vradi03g09880, Vradi03g10190, Vradi0403s00060, Vradi0436s00010, Vradi0444s00010, Vradi04g00590, Vradi04g01140, Vradi04g01490, Vradi04g04590, Vradi04g04910, Vradi04g04940, Vradi04g04970, Vradi04g05420, Vradi04g08460, Vradi04g08660, Vradi04g08670, Vradi04g08680,
Vradi04g08740, Vradi04g09350, Vradi04g09360, Vradi04g09380, Vradi04g10170, Vradi04g10860, Vradi04g11250, Vradi05g00440, Vradi05g01380, Vradi05g01630, Vradi05g02590, Vradi05g02610, Vradi05g03190, Vradi05g03760, Vradi05g03920, Vradi05g04840, Vradi05g05380, Vradi05g05570, Vradi05g06870, Vradi05g09900, Vradi05g12600, Vradi05g12870, Vradi05g13700, Vradi05g13790, Vradi05g14630,
Vradi05g15130, Vradi05g15200, Vradi05g16280, Vradi05g16690, Vradi05g18620, Vradi05g18900, Vradi05g19810, Vradi05g21710, Vradi05g22010, Vradi05g22680, Vradi06g00300, Vradi06g00310, Vradi06g02140, Vradi06g03300, Vradi06g03970, Vradi06g05070, Vradi06g05170, Vradi06g05230, Vradi06g06530, Vradi06g06650, Vradi06g08140, Vradi06g08300, Vradi06g08620, Vradi06g08760, Vradi06g08880,
Vradi06g11130, Vradi06g11510, Vradi06g11550, Vradi06g12200, Vradi06g13270, Vradi06g13480, Vradi06g13640, Vradi06g15130, Vradi06g15370, Vradi06g16270, Vradi06g16850, Vradi07g01110, Vradi07g01120, Vradi07g01310, Vradi07g01380, Vradi07g01470, Vradi07g02340, Vradi07g02600, Vradi07g03490, Vradi07g04430, Vradi07g05400, Vradi07g06620, Vradi07g07600, Vradi07g07610, Vradi07g07670,
Vradi07g07690, Vradi07g07770, Vradi07g07790, Vradi07g08350, Vradi07g08770, Vradi07g09730, Vradi07g10020, Vradi07g10080, Vradi07g10410, Vradi07g10940, Vradi07g11660, Vradi07g11900, Vradi07g11990, Vradi07g12550, Vradi07g12840, Vradi07g13400, Vradi07g13650, Vradi07g14190, Vradi07g14880, Vradi07g15500, Vradi07g17870, Vradi07g17920, Vradi07g18390, Vradi07g18740, Vradi07g19690,
Vradi07g19830, Vradi07g20380, Vradi07g20520, Vradi07g21310, Vradi07g22650, Vradi07g22730, Vradi07g23530, Vradi07g23660, Vradi07g24200, Vradi07g24320, Vradi07g25310, Vradi07g25460, Vradi07g26120, Vradi07g26600, Vradi07g27980, Vradi07g29050, Vradi07g29070, Vradi0871s00020, Vradi08g01170, Vradi08g04600, Vradi08g06630, Vradi08g06960, Vradi08g08220, Vradi08g09330, Vradi08g10520,
Vradi08g11280, Vradi08g11720, Vradi08g12070, Vradi08g12250, Vradi08g13730, Vradi08g14020, Vradi08g14210, Vradi08g14500, Vradi08g14580, Vradi08g15070, Vradi08g17910, Vradi08g19250, Vradi08g21030, Vradi09g00260, Vradi09g01420, Vradi09g02020, Vradi09g02030, Vradi09g03100, Vradi09g03580, Vradi09g06270, Vradi09g06950, Vradi09g06970, Vradi09g07290, Vradi09g09820, Vradi09g09860,
Vradi10g02140, Vradi10g03000, Vradi10g03270, Vradi10g03700, Vradi10g04460, Vradi10g04990, Vradi10g05320, Vradi10g06770, Vradi10g06880, Vradi10g07080, Vradi10g08820, Vradi10g08900, Vradi10g09990, Vradi10g10290, Vradi10g11470, Vradi10g12110, Vradi1137s00010, Vradi11g00490, Vradi11g00760, Vradi11g01180, Vradi11g02170, Vradi11g02390, Vradi11g03110, Vradi11g06090, Vradi11g06400,
Vradi11g08120, Vradi11g10530, Vradi11g11950, Vradi11g12930, Vradi11g13080, Vradi11g13280

Regulon: Vradi01g07160 targets
